One subsystem of EMBL GEMs Streptomyces cattleya NRRL 8057 DSM 46488, a genome-scale metabolic model of Streptomyces cattleya NRRL 8057 DSM 46488: 6 reactions and 4 genes.
The model file names no subsystems; reactions are grouped by the subsystem or pathway that their identifiers have in BiGG, VMH, KEGG or MetaCyc, so a group may be only a fragment of its pathway.

reaction | equation | compartment | EC | gene rule | PMID
4 hydroxybenzoate NADPHoxygen oxidoreductase  3 hydroxylating | 4-Hydroxybenzoate + H+ + Nicotinamide adenine dinucleotide phosphate - reduced + O2 → H2O + Nicotinamide adenine dinucleotide phosphate + 3,4-Dihydroxybenzoate | cytosol | 1.14.13.33 | WP_078590539.1 | -
Protocatechuate 3 4 dioxygenase | O2 + 3,4-Dihydroxybenzoate → 2 H+ + Cis,cis-Butadiene-1,2,4-tricarboxylate | cytosol | 1.13.11.3 | - | -
MUCCY kt | H+ + Cis,cis-Butadiene-1,2,4-tricarboxylate → 4-Carboxymuconolactone | cytosol | 5.5.1.2 | WP_014146182.1 | -
4CMLCL kt | H+ + 4-Carboxymuconolactone → CO2 + 5-Oxo-4,5-dihydrofuran-2-acetate | cytosol | 4.1.1.44 | WP_014151370.1 | -
3-oxoadipate enol-lactone hydrolase | H2O + 5-Oxo-4,5-dihydrofuran-2-acetate → H+ + 3-Oxoadipate | cytosol | 3.1.1.24 | WP_014145532.1 | -
3-oxoadipate CoA-transferase | Succinyl-CoA + 3-Oxoadipate → 3-Oxoadipyl-CoA + Succinate | cytosol | 2.8.3.6 | - | -

Subsystem: Aromatic Compounds Degradation, B Ketoadipate pathway